Phosphatidylethanolamine biosynthesis in Faecalibacter rhinopitheci

Class: Phospholipid metabolism. Proteins placed by automatic annotation (unreviewed entries).

Sub-pathway: phosphatidylethanolamine from CDP-diacylglycerol
Step 2 of 2: phosphatidylserine decarboxylase (EC 4.1.1.65). Genes: psd (IM532_03890, A0A8J7K9T2)
  a 1,2-diacyl-sn-glycero-3-phospho-L-serine + H(+) = a 1,2-diacyl-sn-glycero-3-phosphoethanolamine + CO2 [RHEA:20828]
